A KEGG organism pathway
Organism: Primulina tabacum (Eukaryotes > Plants > Eudicots > African violet family)
Derived from the reference map by orthology, which does not show that the pathway is active here.
Only part of this genome's gene assignments is listed here.

[Reactions]
* 3beta-Hydroxy-4beta,14alpha-dimethyl-9beta,19-cyclo-5alpha-ergost-24(24(1))-en-4alpha-carboxylate => Cycloeucalenone. 3beta-Hydroxy-4beta,14alpha-dimethyl-9beta,19-cyclo-5alpha-ergost-24(24(1))-en-4alpha-carboxylate + NAD+ <=> Cycloeucalenone + NADH + CO2 + H+ (R12371, EC 1.1.1.418). Catalysed by plant 3beta-hydroxysteroid-4alpha-carboxylate 3-dehydrogenase: 142547496.
* Obtusifoliol => 4alpha-Methyl-5alpha-ergosta-8,14,24(28)-trien-3beta-ol. Obtusifoliol + 3 [Reduced NADPH---hemoprotein reductase] + 3 Oxygen <=> 4alpha-Methyl-5alpha-ergosta-8,14,24(28)-trien-3beta-ol + Formate + 3 [Oxidized NADPH---hemoprotein reductase] + 4 H2O (R05731, EC 1.14.14.154). Catalysed by sterol 14alpha-demethylase: 142532811.
* 4alpha-Methyl-5alpha-ergosta-8,14,24(28)-trien-3beta-ol => 4alpha-Methylfecosterol. 4alpha-Methyl-5alpha-ergosta-8,14,24(28)-trien-3beta-ol + NADPH + H+ <=> 4alpha-Methylfecosterol + NADP+ (R07483, EC 1.3.1.70). Catalysed by Delta14-sterol reductase: 142517616.
* 4alpha-Methylfecosterol <=> 24-Methylenelophenol (R07484, EC 5.3.3.5). Catalysed by cholestenol Delta-isomerase: 142555069.
* 24-Methylenelophenol => 24-Ethylidenelophenol. S-Adenosyl-L-methionine + 24-Methylenelophenol <=> S-Adenosyl-L-homocysteine + 24-Ethylidenelophenol (R05776, EC 2.1.1.143). Catalysed by 24-methylenesterol C-methyltransferase: 142526935.
* 4alpha-Carboxy-stigmasta-7,24(24(1))-dien-3beta-ol => Avenastenone. 4alpha-Carboxy-stigmasta-7,24(24(1))-dien-3beta-ol + NAD+ <=> Avenastenone + NADH + CO2 + H+ (R12376, EC 1.1.1.418). Catalysed by plant 3beta-hydroxysteroid-4alpha-carboxylate 3-dehydrogenase: 142547496.
* 5-Dehydroavenasterol <=> Isofucosterol (R07487, EC 1.3.1.21). Catalysed by 7-dehydrocholesterol reductase: 142531433.
* 3beta-Hydroxyergosta-7,24(24(1))-dien-4alpha-carboxylate => Episterone. 3beta-Hydroxyergosta-7,24(24(1))-dien-4alpha-carboxylate + NAD+ <=> Episterone + NADH + CO2 + H+ (R12375, EC 1.1.1.418). Catalysed by plant 3beta-hydroxysteroid-4alpha-carboxylate 3-dehydrogenase: 142547496.
* 5-Dehydroepisterol <=> 24-Methylenecholesterol (R07492, EC 1.3.1.21). Catalysed by 7-dehydrocholesterol reductase: 142531433.
* trans,trans-Farnesyl diphosphate => Presqualene diphosphate. 2 trans,trans-Farnesyl diphosphate <=> Diphosphate + Presqualene diphosphate (R00702, EC 2.5.1.21). Catalysed by farnesyl-diphosphate farnesyltransferase: 142518758.
* Presqualene diphosphate => Squalene. Presqualene diphosphate + NADPH + H+ <=> Diphosphate + Squalene + NADP+ (R02872, EC 2.5.1.21). Catalysed by farnesyl-diphosphate farnesyltransferase: 142518758.
* Lanosterol => 4,4-Dimethyl-5alpha-cholesta-8,14,24-trien-3beta-ol. Lanosterol + 3 [Reduced NADPH---hemoprotein reductase] + 3 Oxygen <=> 4,4-Dimethyl-5alpha-cholesta-8,14,24-trien-3beta-ol + Formate + 3 [Oxidized NADPH---hemoprotein reductase] + 4 H2O (R05640, EC 1.14.14.154). Catalysed by sterol 14alpha-demethylase: 142532811.
* 4,4-Dimethyl-5alpha-cholesta-8,14,24-trien-3beta-ol => 14-Demethyllanosterol. 14-Demethyllanosterol + NADP+ <=> 4,4-Dimethyl-5alpha-cholesta-8,14,24-trien-3beta-ol + NADPH + H+ (R05639, EC 1.3.1.70). Catalysed by Delta14-sterol reductase: 142517616.
* 5alpha-Cholest-8-en-3beta-ol => Lathosterol. Lathosterol <=> 5alpha-Cholest-8-en-3beta-ol (R03353, EC 5.3.3.5). Catalysed by cholestenol Delta-isomerase: 142555069.
* 7-Dehydrocholesterol => Cholesterol. Cholesterol + NAD+ <=> 7-Dehydrocholesterol + NADH + H+ (R01451, EC 1.3.1.21). Catalysed by 7-dehydrocholesterol reductase: 142531433.
* 7-Dehydrocholesterol => Cholesterol. Cholesterol + NADP+ <=> 7-Dehydrocholesterol + NADPH + H+ (R01456, EC 1.3.1.21). Catalysed by 7-dehydrocholesterol reductase: 142531433.
* Lanosterol => 4,4-Dimethyl-5alpha-cholesta-8,14,24-trien-3beta-ol. Lanosterol + 6 Reduced ferredoxin + 6 H+ + 3 Oxygen <=> 4,4-Dimethyl-5alpha-cholesta-8,14,24-trien-3beta-ol + Formate + 6 Oxidized ferredoxin + 4 H2O (R12323, EC 1.14.15.36). Catalysed by sterol 14alpha-demethylase: 142532811.
* Zymosterol <=> 5alpha-Cholesta-7,24-dien-3beta-ol (R04804, EC 5.3.3.5). Catalysed by cholestenol Delta-isomerase: 142555069.

This pathway is Steroid biosynthesis - Primulina tabacum.
KEGG pathway ptab00100
Class: Metabolism > Lipid metabolism

[Modules complete in this genome]
* Phytosterol biosynthesis, squalene 2,3-epoxide => campesterol/sitosterol (M00917)
